RNA biosynthesis > transcriptional regulation > transcription factor (bHLH)
Carica papaya, MapMan bin assignment (PLAZA 5.0)

Identifier: 15.5.30
Parent bin: RNA biosynthesis > transcriptional regulation

Genes assigned to this bin (109):
Cpa.g.c26556.1, Cpa.g.c27490, Cpa.g.c28125.2, Cpa.g.c30141.2, Cpa.g.c30708.1, Cpa.g.c31184, Cpa.g.c36549, Cpa.g.c45766, Cpa.g.c45808, Cpa.g.c46440, Cpa.g.sc1.175, Cpa.g.sc1024.1, Cpa.g.sc106.107, Cpa.g.sc106.57, Cpa.g.sc115.71, Cpa.g.sc117.94, Cpa.g.sc1175.1, Cpa.g.sc12.1, Cpa.g.sc120.27, Cpa.g.sc1213.3, Cpa.g.sc124.41, Cpa.g.sc129.19, Cpa.g.sc129.37, Cpa.g.sc131.7, Cpa.g.sc1383.2,
Cpa.g.sc14.15, Cpa.g.sc141.19, Cpa.g.sc142.14, Cpa.g.sc157.5, Cpa.g.sc160.32, Cpa.g.sc17.155, Cpa.g.sc177.1, Cpa.g.sc18.81, Cpa.g.sc183.32, Cpa.g.sc1892.1, Cpa.g.sc19.156, Cpa.g.sc19.98, Cpa.g.sc20.63, Cpa.g.sc20.95, Cpa.g.sc200.36, Cpa.g.sc203.5, Cpa.g.sc21.176, Cpa.g.sc21.177, Cpa.g.sc21.7, Cpa.g.sc212.3, Cpa.g.sc23.65, Cpa.g.sc27.162, Cpa.g.sc27.35, Cpa.g.sc282.7, Cpa.g.sc289.6,
Cpa.g.sc3.225, Cpa.g.sc3.503, Cpa.g.sc3.51, Cpa.g.sc36.191, Cpa.g.sc388.7, Cpa.g.sc4.112, Cpa.g.sc4.179, Cpa.g.sc4.181, Cpa.g.sc44.78, Cpa.g.sc48.15, Cpa.g.sc48.174, Cpa.g.sc489.5, Cpa.g.sc489.6, Cpa.g.sc49.31, Cpa.g.sc5.180, Cpa.g.sc5.303, Cpa.g.sc50.37, Cpa.g.sc52.26, Cpa.g.sc52.7, Cpa.g.sc52.97, Cpa.g.sc53.118, Cpa.g.sc537.2, Cpa.g.sc55.142, Cpa.g.sc55.51, Cpa.g.sc55.64,
Cpa.g.sc57.28, Cpa.g.sc57.85, Cpa.g.sc58.45, Cpa.g.sc59.132, Cpa.g.sc6.130, Cpa.g.sc6.173, Cpa.g.sc6.255, Cpa.g.sc61.16, Cpa.g.sc62.160, Cpa.g.sc65.44, Cpa.g.sc65.63, Cpa.g.sc69.31, Cpa.g.sc69.33, Cpa.g.sc69.52, Cpa.g.sc7.53, Cpa.g.sc70.77, Cpa.g.sc71.72, Cpa.g.sc75.20, Cpa.g.sc75.21, Cpa.g.sc8.103, Cpa.g.sc8.199, Cpa.g.sc8.253, Cpa.g.sc8.70, Cpa.g.sc81.11, Cpa.g.sc82.59,
Cpa.g.sc84.89, Cpa.g.sc85.115, Cpa.g.sc85.120, Cpa.g.sc871.3, Cpa.g.sc9.363, Cpa.g.sc9.41, Cpa.g.sc92.83, Cpa.g.sc97.78, Cpa.g.sc99.32
